edn3b
Organism: Danio rerio

Receptors in cell-cell communication lists:
- ednraa: listed by CellChatDB, ConnectomeDB2025; EDN signalling; secreted signaling; KEGG: mmu04080; inferred from the human pair; PMID 11982704
- ednrba: listed by CellChatDB, ConnectomeDB2025; EDN signalling; secreted signaling; KEGG: mmu04080; inferred from the human pair; PMID 11982704, 1713452, 2175397, 7524189, 8001160, 8086489, 8904635
- ednrab: listed by CellChatDB; EDN signalling; secreted signaling; KEGG: mmu04080